A KEGG organism pathway
Organism: Halomicrobium mukohataei (Prokaryotes > Archaea > Methanobacteriota > Halomicrobium)
Derived from the reference map by orthology, which does not show that the pathway is active here.

## Reaction sequence 1
(1) D-Fructose 6-phosphate => D-Glucosamine 6-phosphate. L-Glutamine + D-Fructose 6-phosphate <=> L-Glutamate + D-Glucosamine 6-phosphate (R00768, EC 2.6.1.16). Catalysed by glutamine---fructose-6-phosphate transaminase (isomerizing): Hmuk_1631, Hmuk_2043.
(2) D-Glucosamine 6-phosphate <=> alpha-D-Glucosamine 1-phosphate. alpha-D-Glucosamine 1-phosphate <=> D-Glucosamine 6-phosphate (R02060, EC 5.4.2.10). Catalysed by phosphoglucosamine mutase: Hmuk_1132.
(3) alpha-D-Glucosamine 1-phosphate => N-Acetyl-alpha-D-glucosamine 1-phosphate. Acetyl-CoA + alpha-D-Glucosamine 1-phosphate <=> CoA + N-Acetyl-alpha-D-glucosamine 1-phosphate (R05332, EC 2.3.1.157). Catalysed by UDP-N-acetylglucosamine diphosphorylase / glucose-1-phosphate thymidylyltransferase / UDP-N-acetylgalactosamine diphosphorylase / glucosamine-1-phosphate N-acetyltransferase / galactosamine-1-phosphate N-acetyltransferase: Hmuk_2065.
(4) N-Acetyl-alpha-D-glucosamine 1-phosphate => UDP-N-acetyl-alpha-D-glucosamine. UTP + N-Acetyl-alpha-D-glucosamine 1-phosphate <=> Diphosphate + UDP-N-acetyl-alpha-D-glucosamine (R00416, EC 2.7.7.23). Catalysed by UDP-N-acetylglucosamine diphosphorylase / glucose-1-phosphate thymidylyltransferase / UDP-N-acetylgalactosamine diphosphorylase / glucosamine-1-phosphate N-acetyltransferase / galactosamine-1-phosphate N-acetyltransferase: Hmuk_2065.

## Reaction sequence 2 (genes listed for only part of it)
(1) D-Fructose 6-phosphate => D-Glucosamine 6-phosphate. Reaction R00768 (Hmuk_1631, Hmuk_2043), as in step 1 of reaction sequence 1.
(2) D-Glucosamine 6-phosphate <=> D-Galactosamine 6-phosphate. Reaction R12220. No gene is listed for this step.
(3) D-Galactosamine 6-phosphate <=> alpha-D-Galactosamine 1-phosphate. Reaction R12221. No gene is listed for this step.
(4) alpha-D-Galactosamine 1-phosphate => N-Acetyl-alpha-D-galactosamine 1-phosphate. Acetyl-CoA + alpha-D-Galactosamine 1-phosphate <=> CoA + N-Acetyl-alpha-D-galactosamine 1-phosphate (R12242, EC 2.3.1.276). Catalysed by UDP-N-acetylglucosamine diphosphorylase / glucose-1-phosphate thymidylyltransferase / UDP-N-acetylgalactosamine diphosphorylase / glucosamine-1-phosphate N-acetyltransferase / galactosamine-1-phosphate N-acetyltransferase: Hmuk_2065.
(5) N-Acetyl-alpha-D-galactosamine 1-phosphate <=> UDP-N-acetyl-D-galactosamine. UTP + N-Acetyl-alpha-D-galactosamine 1-phosphate <=> Diphosphate + UDP-N-acetyl-D-galactosamine (R10183, EC 2.7.7.83). Catalysed by UDP-N-acetylglucosamine diphosphorylase / glucose-1-phosphate thymidylyltransferase / UDP-N-acetylgalactosamine diphosphorylase / glucosamine-1-phosphate N-acetyltransferase / galactosamine-1-phosphate N-acetyltransferase: Hmuk_2065.

## Reaction sequence 3 (genes listed for only part of it)
(1) alpha-D-Glucose => alpha-D-Glucose 6-phosphate. ATP + alpha-D-Glucose <=> ADP + alpha-D-Glucose 6-phosphate (R01786, EC 2.7.1.2). Catalysed by glucokinase: Hmuk_2511, Hmuk_2058.
(2) alpha-D-Glucose 6-phosphate <=> D-Glucose 1-phosphate. D-Glucose 1-phosphate <=> alpha-D-Glucose 6-phosphate (R00959, EC 5.4.2.2). Catalysed by phosphomannomutase / phosphoglucomutase: Hmuk_0852.
(3) D-Glucose 1-phosphate <=> UDP-glucose. Reaction R00289. No gene is listed for this step.

## Reaction sequence 4 (genes listed for only part of it)
(1) D-Mannose => D-Mannose 6-phosphate. Reaction R01326. No gene is listed for this step.
(2) D-Mannose 6-phosphate <=> D-Mannose 1-phosphate (R01818, EC 5.4.2.8). Catalysed by phosphomannomutase / phosphoglucomutase: Hmuk_0852.
(3) D-Mannose 1-phosphate <=> GDP-mannose. GTP + D-Mannose 1-phosphate <=> Diphosphate + GDP-mannose (R00885, EC 2.7.7.13). Catalysed by mannose-1-phosphate guanylyltransferase: Hmuk_1025.

## Further reactions
  UDP-glucose => UDP-glucuronate. UDP-glucose + H2O + 2 NAD+ <=> UDP-glucuronate + 2 NADH + 2 H+ (R00286, EC 1.1.1.22). Catalysed by UDPglucose 6-dehydrogenase: Hmuk_1430.
  UDP-glucose <=> UDP-alpha-D-galactose (R00291, EC 5.1.3.2). Catalysed by UDP-glucose 4-epimerase: Hmuk_1432, Hmuk_2040, Hmuk_0684.
  UDP-N-acetyl-alpha-D-glucosamine <=> UDP-N-acetyl-D-mannosamine (R00420, EC 5.1.3.14). Catalysed by UDP-N-acetylglucosamine 2-epimerase (non-hydrolysing): Hmuk_0086.
  Chitin => N-Acetyl-D-glucosamine. Chitin + H2O <=> N-Acetyl-D-glucosamine + Chitin (R01206, EC 3.2.1.14). Catalysed by chitinase: Hmuk_2922, Hmuk_2923, Hmuk_3148; bifunctional chitinase/lysozyme: Hmuk_1493.
  Chitin => Chitobiose. Chitin + H2O <=> Chitobiose + Chitin (R02334, EC 3.2.1.14). Catalysed by chitinase: Hmuk_2922, Hmuk_2923, Hmuk_3148; bifunctional chitinase/lysozyme: Hmuk_1493.
  Chitobiose => N-Acetyl-D-glucosamine. Chitobiose + H2O <=> 2 N-Acetyl-D-glucosamine (R00022, EC 3.2.1.52). Catalysed by beta-N-acetylhexosaminidase: Hmuk_3174; hexosaminidase: Hmuk_1505.
  alpha-D-Glucose 6-phosphate <=> beta-D-Fructose 6-phosphate (R02740, EC 5.3.1.9). Catalysed by glucose-6-phosphate isomerase: Hmuk_1318.
  alpha-D-Glucose 6-phosphate <=> D-Fructose 6-phosphate (R13199, EC 5.3.1.9). Catalysed by glucose-6-phosphate isomerase: Hmuk_1318.
  D-Glucose 1-phosphate => dTDP-glucose. dTTP + D-Glucose 1-phosphate <=> Diphosphate + dTDP-glucose (R02328, EC 2.7.7.24). Catalysed by UDP-N-acetylglucosamine diphosphorylase / glucose-1-phosphate thymidylyltransferase / UDP-N-acetylgalactosamine diphosphorylase / glucosamine-1-phosphate N-acetyltransferase / galactosamine-1-phosphate N-acetyltransferase: Hmuk_2065.

## Other genes on the map
  Hmuk_0085: nucleotide sugar dehydrogenase [K02472; EC 1.1.1.336]
  Hmuk_2029: nucleotide sugar dehydrogenase [K02472; EC 1.1.1.336]
  Hmuk_2022: UDP-N-acetylglucosamine 2-epimerase [K13019; EC 5.1.3.23]
  Hmuk_1471: polysaccharide biosynthesis protein CapD [K15894; EC 4.2.1.115]
  Hmuk_1456: N-acylneuraminate-9-phosphate synthase [K18430; EC 2.5.1.101]
  Hmuk_1467: N-acylneuraminate cytidylyltransferase [K18431; EC 2.7.7.82]
  Hmuk_2037: DegT/DnrJ/EryC1/StrS aminotransferase [K13010; EC 2.6.1.102]
  Hmuk_1470: DegT/DnrJ/EryC1/StrS aminotransferase [K13010; EC 2.6.1.102]

Name of this pathway: Amino sugar and nucleotide sugar metabolism - Halomicrobium mukohataei
KEGG pathway hmu00520
Class: Metabolism > Glycan biosynthesis and metabolism

## Modules complete in this genome
  UDP-GlcNAc biosynthesis, prokaryotes, Fru-6P => UDP-GlcNAc (M00909)
